Organism: Vanilla planifolia
Source: MapMan bin assignment (PLAZA 5.0)

Genes assigned to this bin (3):
- HPP92_021599
- HPP92_024415
- HPP92_027121

MapMan bin: RNA processing > pre-mRNA splicing > U2-type-intron-specific major spliceosome > U2 small nuclear ribonucleoprotein particle (snRNP) > pre-mRNA splicing factor (PHF5)
Identifier: 16.2.1.2.5
Parent bin: RNA processing > pre-mRNA splicing > U2-type-intron-specific major spliceosome > U2 small nuclear ribonucleoprotein particle (snRNP)
